Cutin, suberine and wax biosynthesis in Oryza sativa subsp. japonica
Subsystem of Path2Models BMID000000141346, a genome-scale metabolic model of Oryza sativa subsp. japonica. It holds 9 reactions and 14 genes.
The model assigns no subsystems; reactions are grouped by the KEGG pathway of their KEGG reaction, so a group may be only a fragment of its pathway. Arrows are two-way because the pipeline did not curate directions.

reaction | equation | compartment | EC | gene rule | PMID
MNXR18891_i: R09448 | 16-hydroxypalmitate <=> 16-oxo-palmitate | intracellular | 1.1.-.- | LOC4345513 or LOC4346864 | -
MNXR18897_i: R09455 | 18-hydroxyoleate <=> 18-oxo-oleate | intracellular | 1.1.-.- | LOC4345513 or LOC4346864 | -
MNXR18898_i: R09456 | 22-oxo-docosanoate <=> 22-hydroxydocosanoate | intracellular | 1.1.-.- | LOC4345513 or LOC4346864 | -
MNXR18896_i: docosanoate,NADPH:oxygen oxidoreductase (22-hydroxylating) | H2O + 2 NADP(+) + 22-hydroxydocosanoate <=> dioxygen + 2 NADPH + behenate | intracellular | 1.14.-.-, 1.14.13.- | LOC4348947 or LOC4324825 or LOC4330250 | -
MNXR18894_i: oleate,NADPH:oxygen oxidoreductase (18-hydroxylating) | H2O + 2 NADP(+) + 18-hydroxyoleate <=> oleate + dioxygen + 2 NADPH | intracellular | 1.14.-.-, 1.14.13.- | LOC4324825 or LOC4330250 or LOC4348947 | -
MNXR2058_i: Hexadecanoic acid:fatty acid omega-hydroxylase | H2O + 16-hydroxypalmitate + NADP(+) <=> H(+) + palmitate + dioxygen + NADPH | intracellular | 1.14.-.-, 1.14.13.- | LOC4330250 or LOC4324825 or LOC4348947 | -
MNXR8998_i: feruloyl-CoA:16-hydroxypalmitate feruloyltransferase | 16-hydroxypalmitate + feruloyl-CoA <=> CoA + 16-feruloyloxypalmitate | intracellular | 2.3.1.188 | LOC4350569 | -
MNXR61157_i: long-chain-primary-alcohol:NADP+ oxidoreductase (CoA-acylating) | 2 H(+) + acyl-CoA + 2 NADPH <=> CoA + 2 NADP(+) + a primary alcohol | intracellular | 1.2.1.- | LOC4331746 or LOC4335559 or LOC4335561 or LOC4335562 or LOC4346301 or LOC4347887 | -
MNXR61155_i: aldehyde decarbonylase | carbon monoxide(1+) + A <=> Long-chain aldehyde | intracellular | 4.1.99.5 | LOC4330012 or LOC4348869 | -

Genes: LOC4324825, LOC4330250, LOC4348947, LOC4345513, LOC4346864, LOC4350569, LOC4331746, LOC4335559, LOC4335561, LOC4335562, LOC4346301, LOC4347887, LOC4330012, LOC4348869